Pathway: C5-Branched dibasic acid metabolism - Streptomyces dangxiongensis
KEGG pathway sdd00660
Organism: Streptomyces dangxiongensis (Prokaryotes > Bacteria > Actinomycetota > Streptomyces)
The steps and any description are KEGG's general ones. This genome's genes are matched to them by orthology.
Class: Metabolism > Carbohydrate metabolism

## Isoleucine biosynthesis, pyruvate => 2-oxobutanoate (module M00535, partly present)
1. Pyruvate => (R)-2-Methylmalate. Reaction R07399. No gene is listed for this step.
2. (R)-2-Methylmalate <=> 2-Methylmaleate. (R)-2-Methylmalate <=> 2-Methylmaleate + H2O (R03896, EC 4.2.1.35). Catalysed by 3-isopropylmalate/(R)-2-methylmalate dehydratase large subunit: leuC (D9753_10240); 3-isopropylmalate/(R)-2-methylmalate dehydratase small subunit: leuD (D9753_10235).
3. 2-Methylmaleate <=> D-erythro-3-Methylmalate. 2-Methylmaleate + H2O <=> D-erythro-3-Methylmalate (R03898, EC 4.2.1.35). Catalysed by 3-isopropylmalate/(R)-2-methylmalate dehydratase large subunit: leuC; 3-isopropylmalate/(R)-2-methylmalate dehydratase small subunit: leuD.
4. D-erythro-3-Methylmalate <=> 2-Oxobutanoate. 2-Oxobutanoate + CO2 + NADH + H+ <=> D-erythro-3-Methylmalate + NAD+ (R00994, EC 1.1.1.85). Catalysed by 3-isopropylmalate dehydrogenase: D9753_10425.

## Further reactions
Pyruvate => (S)-2-Acetolactate. (S)-2-Acetolactate + CO2 <=> 2 Pyruvate (R00226, EC 2.2.1.6). Catalysed by acetolactate synthase I/II/III large subunit: D9753_10480, D9753_22635; acetolactate synthase I/III small subunit: ilvN (D9753_10475).
L-threo-3-Methylaspartate <=> L-Glutamate (R00262, EC 5.4.99.1). Catalysed by methylaspartate mutase sigma subunit: D9753_09095, D9753_32055; methylaspartate mutase epsilon subunit: D9753_09090, D9753_32060.
Itaconate <=> Itaconyl-CoA. ATP + Itaconate + CoA <=> ADP + Orthophosphate + Itaconyl-CoA (R02404, EC 6.2.1.5). Catalysed by succinyl-CoA synthetase alpha subunit: sucD (D9753_13850); succinyl-CoA synthetase beta subunit: D9753_13855.
Itaconyl-CoA <=> Itaconate. Succinyl-CoA + Itaconate <=> Succinate + Itaconyl-CoA (R02407, EC 2.8.3.-). Catalysed by itaconate CoA-transferase: D9753_28205.
(S)-2-Methylmalate <=> (3S)-Citramalyl-CoA. Succinyl-CoA + (S)-2-Methylmalate <=> Succinate + (3S)-Citramalyl-CoA (R03154, EC 2.8.3.22). Catalysed by itaconate CoA-transferase: D9753_28205.
